DTTP biosynthesis in Drosophila pseudoobscura pseudoobscura

Class: Pyrimidine metabolism. Proteins placed by automatic annotation (unreviewed entries).

Member: thymidylate synthase (EC 2.1.1.45). Genes: Ts (A0A6I8UIV0)
  dUMP + (6R)-5,10-methylene-5,6,7,8-tetrahydrofolate = 7,8-dihydrofolate + dTMP [RHEA:12104]
